Pathway: Sulfur metabolism - Candida albicans
KEGG pathway cal00920
Organism: Candida albicans (Eukaryotes > Fungi > Ascomycetes > Pichiomycetes)
The steps and any description are KEGG's general ones. This genome's genes are matched to them by orthology.
Class: Metabolism > Energy metabolism

Sulfur is an essential element for life and the metabolism of organic sulfur compounds plays an important role in the global sulfur cycle. Sulfur occurs in various oxidation states ranging from +6 in sulfate to -2 in sulfide (H2S). Sulfate reduction can occur in both an energy consuming assimilatory pathway and an energy producing dissimilatory pathway. The assimilatory pathway, which is found in a wide range of organisms, produces reduced sulfur compounds for the biosynthesis of S-containing amino acids and does not lead to direct excretion of sulfide. In the dissimilatory pathway, which is restricted to obligatory anaerobic bacterial and archaeal lineages, sulfate (or sulfur) is the terminal electron acceptor of the respiratory chain producing large quantities of inorganic sulfide. Both pathways start from the activation of sulfate by reaction with ATP to form adenylyl sulfate (APS). In the assimilatory pathway APS is converted to 3'-phosphoadenylyl sulfate (PAPS) and then reduced to sulfite, and sulfite is further reduced to sulfide by the assimilatory sulfite reductase. In the dissimilatory pathway APS is directly reduced to sulfite, and sulfite is further reduced to sulfide by the dissimilatory sulfite reductase. The capacity for oxidation of sulfur is quite widespread among bacteria and archaea, comprising phototrophs and chemolithoautotrophs. The SOX (sulfur-oxidation) system is a well-known sulfur oxidation pathway and is found in both photosynthetic and non-photosynthetic sulfur-oxidizing bacteria. Green sulfur bacteria and purple sulfur bacteria carry out anoxygenic photosynthesis with reduced sulfur compounds such as sulfide and elemental sulfur, as well as thiosulfate (in some species with the SOX system), as the electron donor for photoautotrophic growth. In some chemolithoautotrophic sulfur oxidizers (such as Thiobacillus denitrificans), it has been suggested that dissimilatory sulfur reduction enzymes operate in the reverse direction, forming a sulfur oxidation pathway from sulfite to APS and then to sulfate.

Assimilatory sulfate reduction, sulfate => H2S (module M00176, complete in this genome):
1) Sulfate <=> Adenylyl sulfate. ATP + Sulfate <=> Diphosphate + Adenylyl sulfate (R00529, EC 2.7.7.4). Catalysed by sulfate adenylyltransferase: MET3 (CAALFM_C113870WA).
2) Adenylyl sulfate => 3'-Phosphoadenylyl sulfate. ATP + Adenylyl sulfate <=> ADP + 3'-Phosphoadenylyl sulfate (R00509, EC 2.7.1.25). Catalysed by adenylylsulfate kinase: MET14 (CAALFM_C500430WA).
3) 3'-Phosphoadenylyl sulfate => Sulfite. Thioredoxin + 3'-Phosphoadenylyl sulfate <=> Thioredoxin disulfide + Sulfite + Adenosine 3',5'-bisphosphate (R02021, EC 1.8.4.8). Catalysed by phosphoadenosine phosphosulfate reductase: MET16 (CAALFM_C407030WA).
4) Sulfite <=> Hydrogen sulfide. Hydrogen sulfide + 3 NADP+ + 3 H2O <=> Sulfite + 3 NADPH + 3 H+ (R00858, EC 1.8.1.2). Catalysed by sulfite reductase (NADPH) flavoprotein alpha-component: MET10 (CAALFM_C209140CA); sulfite reductase (NADPH) hemoprotein beta-component: ECM17 (CAALFM_C206170CA).

Further reactions:
  O-Acetyl-L-serine + Hydrogen sulfide => L-Cysteine. O-Acetyl-L-serine + Hydrogen sulfide <=> L-Cysteine + Acetate (R00897, EC 2.5.1.47). Catalysed by cysteine synthase: CaO19.5574 (CAALFM_C602960WA), CaO19.7152 (CAALFM_C704210CA); O-acetylhomoserine/O-acetylserine sulfhydrylase: MET15 (CAALFM_C400200CA).
  Sulfate <=> Adenylyl sulfate. ADP + Sulfate <=> Orthophosphate + Adenylyl sulfate (R00530, EC 2.7.7.5). Catalysed by sulfate adenylyltransferase (ADP) / ATP adenylyltransferase: APA2 (CAALFM_C603410CA).
  3'-Phosphoadenylyl sulfate => Adenylyl sulfate. 3'-Phosphoadenylyl sulfate + H2O <=> Adenylyl sulfate + Orthophosphate (R00508, EC 3.1.3.7). Catalysed by 3'(2'), 5'-bisphosphate nucleotidase: HAL21 (CAALFM_C600970CA), HAL22 (CAALFM_C601030WA).
  O-Succinyl-L-homoserine + Hydrogen sulfide => Succinate + L-Homocysteine. O-Succinyl-L-homoserine + Hydrogen sulfide <=> L-Homocysteine + Succinate (R01288, EC 2.5.1.48). Catalysed by cystathionine gamma-synthase: STR2 (CAALFM_C103760CA).
  Thiosulfate => Sulfite. Thiosulfate + Cyanide ion <=> Sulfite + Thiocyanate (R01931, EC 2.8.1.1). Catalysed by thiosulfate/3-mercaptopyruvate sulfurtransferase: CaO19.1356 (CAALFM_C209960WA).
  L-Homoserine => O-Succinyl-L-homoserine. Succinyl-CoA + L-Homoserine <=> CoA + O-Succinyl-L-homoserine (R01777, EC 2.3.1.46). Catalysed by homoserine O-acetyltransferase/O-succinyltransferase: MET2 (CAALFM_CR02170WA).

Compounds on the reference map, across all species:
Acetate; Succinate; 3'-Phosphoadenylyl sulfate; Adenosine 3',5'-bisphosphate; Sulfate; L-Serine; L-Methionine; Acetaldehyde; Sulfur; Sulfite; L-Cysteine; L-Homocysteine; Propanoate; Adenylyl sulfate; Taurine; L-Homoserine; Hydrogen sulfide; Thiosulfate; Methanethiol; Acrylic acid; Dimethyl sulfide; Propenoyl-CoA; O-Acetyl-L-serine; 3-Hydroxypropanoate; O-Succinyl-L-homoserine; 4-Methylthio-2-oxobutanoic acid; Trithionate; Tetrathionate; S-Methyl-L-methionine; 2-(Methylthio)ethanesulfonate; S,S-Dimethyl-beta-propiothetin; 3-(Methylthio)propanoate; Dimethyl sulfone; Dimethyl sulfoxide; Methanesulfonic acid; Alkanesulfonate; S-Sulfanylglutathione; Polysulfide; 3-(Methylthio)propanoyl-CoA; 3-(Methylthio)acryloyl-CoA; (2R)-2-Hydroxy-4-(methylsulfanyl)butanoate; (2R)-4-(Dimethylsulfaniumyl)-2-hydroxybutanoate; Protein-trisulfide; 3-Aminopropyl(dimethyl)sulfanium; 3-Dimethylsulfoniopropionaldehyde

Modules complete in this genome:
  Assimilatory sulfate reduction, sulfate => H2S (M00176)

Related pathways:
  Glycine, serine and threonine metabolism; Cysteine and methionine metabolism; Propanoate metabolism; Methane metabolism

References:
  Grein F et al. Unifying concepts in anaerobic respiration: Insights from dissimilatory sulfur metabolism. Biochim Biophys Acta 1827:145-60 (2013) doi:10.1016/j.bbabio.2012.09.001
  Fauque GD and Barton LL. Hemoproteins in dissimilatory sulfate- and sulfur-reducing prokaryotes. Adv Microb Physiol 60:1-90 (2012) doi:10.1016/B978-0-12-398264-3.00001-2
  Sakurai H et al. Inorganic sulfur oxidizing system in green sulfur bacteria. Photosynth Res 104:163-76 (2010) doi:10.1007/s11120-010-9531-2
  Falkenby LG et al. Quantitative proteomics of Chlorobaculum tepidum: insights into the sulfur metabolism of a phototrophic green sulfur bacterium. FEMS Microbiol Lett 323:142-50 (2011) doi:10.1111/j.1574-6968.2011.02370.x
  Gregersen LH et al. Mechanisms and evolution of oxidative sulfur metabolism in green sulfur bacteria. Front Microbiol 2:116 (2011) doi:10.3389/fmicb.2011.00116
  Beller HR et al. The genome sequence of the obligately chemolithoautotrophic, facultatively anaerobic bacterium Thiobacillus denitrificans. J Bacteriol 188:1473-88 (2006) doi:10.1128/JB.188.4.1473-1488.2006
  Pott AS and Dahl C. Sirohaem sulfite reductase and other proteins encoded by genes at the dsr locus of Chromatium vinosum are involved in the oxidation of intracellular sulfur. Microbiology 144 ( Pt 7):1881-94 (1998) PMID:9695921
  Frigaard NU and Dahl C. Sulfur metabolism in phototrophic sulfur bacteria. Adv Microb Physiol 54:103-200 (2009) doi:10.1016/S0065-2911(08)00002-7
